One subsystem of EMBL GEMs Microbulbifer donghaiensis CGMCC 1 7063, a genome-scale metabolic model of Microbulbifer donghaiensis CGMCC 1 7063: 5 reactions and 3 genes.
The model file names no subsystems; reactions are grouped by the subsystem or pathway that their identifiers have in BiGG, VMH, KEGG or MetaCyc, so a group may be only a fragment of its pathway.

reaction | equation | compartment | EC | gene rule | PMID
Acetyl CoA C acyltransferase  decanoyl CoA | Acetyl-CoA + Decanoyl CoA <-> 3-Oxododecanoyl-CoA + CoA | cytosol | 2.3.1.16 | WP_073273715.1 | -
Acetyl CoA C acyltransferase  dodecanoyl CoA | Acetyl-CoA + Dodecanoyl CoA n C120CoA <-> 3-Oxotetradecanoyl-CoA + CoA | cytosol | - | WP_073273715.1 | -
Acyl CoA dehydrogenase  2 methylbutnoyl CoA | O2 + 2 2-Methylbutanoyl-CoA -> 2 H2O + 2 Trans-2-Methylbut-2-enoyl-CoA | cytosol | 1.3.99.2 | WP_073271070.1 | -
Acyl CoA dehydrogenase  decanoyl CoA | NAD+ + Decanoyl CoA <-> Trans-Dec-2-enoyl-CoA + H+ + NADH | cytosol | 1.1.1, 1.3.99.3 | WP_073276566.1 | -
Acyl CoA dehydrogenase  dodecanoyl CoA | NAD+ + Dodecanoyl CoA n C120CoA <-> H+ + NADH + Trans Dodec 2 enoyl CoA | cytosol | - | WP_073276566.1 | -

Subsystem: Lipids